# Carotenoid biosynthesis - Oryza sativa japonica (Japanese rice)
KEGG pathway osa00906
Organism: Oryza sativa japonica (Japanese rice) (Eukaryotes > Plants > Monocots > Grass family)
Derived from the reference map by orthology, which does not show that the pathway is active here.
Class: Metabolism > Metabolism of terpenoids and polyketides

Lycopene biosynthesis, geranylgeranyl-PP => lycopene (module M00097, complete in this genome)
Step 1: Geranylgeranyl diphosphate => Prephytoene diphosphate. 2 Geranylgeranyl diphosphate <=> Diphosphate + Prephytoene diphosphate (R02065, EC 2.5.1.32). Catalysed by 15-cis-phytoene synthase: OsJ_22735 (4342137), OsPSY3 (4347813), OsPSY2 (4352846).
Step 2: Prephytoene diphosphate => 15-cis-Phytoene. Prephytoene diphosphate <=> Diphosphate + 15-cis-Phytoene (R04218, EC 2.5.1.32). Catalysed by 15-cis-phytoene synthase: OsJ_22735, OsPSY3, OsPSY2.
Step 3: 15-cis-Phytoene => 15,9'-dicis-Phytofluene. 15-cis-Phytoene + Plastoquinone <=> 15,9'-dicis-Phytofluene + Plastoquinol (R09653, EC 1.3.5.5). Catalysed by 15-cis-phytoene desaturase: PDS (4331854).
Step 4: 15,9'-dicis-Phytofluene => 9,15,9'-tricis-zeta-Carotene. 15,9'-dicis-Phytofluene + Plastoquinone <=> 9,15,9'-tricis-zeta-Carotene + Plastoquinol (R09654, EC 1.3.5.5). Catalysed by 15-cis-phytoene desaturase: PDS.
Step 5: 9,15,9'-tricis-zeta-Carotene <=> 9,9'-dicis-zeta-Carotene (R09655, EC 5.2.1.12). Catalysed by zeta-carotene isomerase: 4352042.
Step 6: 9,9'-dicis-zeta-Carotene => 7,9,9'-tricis-Neurosporene. 9,9'-dicis-zeta-Carotene + Quinone <=> 7,9,9'-tricis-Neurosporene + Hydroquinone (R09656, EC 1.3.5.6). Catalysed by zeta-carotene desaturase: 4342680.
Step 7: 7,9,9'-tricis-Neurosporene => 7,9,7',9'-tetracis-Lycopene. 7,9,9'-tricis-Neurosporene + Quinone <=> 7,9,7',9'-tetracis-Lycopene + Hydroquinone (R09658, EC 1.3.5.6). Catalysed by zeta-carotene desaturase: 4342680.
Step 8: 7,9,7',9'-tetracis-Lycopene <=> Lycopene (R07512, EC 5.2.1.13). Catalysed by prolycopene isomerase: 4350758.
Step 9: From the product of step 2: 15-cis-Phytoene => all-trans-Phytofluene. Reaction R09692. No gene is listed for this step.
Step 10: all-trans-Phytofluene => all-trans-zeta-Carotene. all-trans-Phytofluene + Acceptor <=> all-trans-zeta-Carotene + Reduced acceptor (R04787, EC 1.3.5.5). Catalysed by 15-cis-phytoene desaturase: PDS.
Step 11: all-trans-zeta-Carotene => all-trans-Neurosporene. all-trans-zeta-Carotene + Reduced acceptor + Oxygen <=> all-trans-Neurosporene + 2 H2O + Acceptor (R04798, EC 1.3.5.6). Catalysed by zeta-carotene desaturase: 4342680.
Step 12: all-trans-Neurosporene => Lycopene. all-trans-Neurosporene + Reduced acceptor + Oxygen <=> Lycopene + Acceptor + 2 H2O (R04800, EC 1.3.5.6). Catalysed by zeta-carotene desaturase: 4342680.

Abscisic acid biosynthesis, plants, 9'-cis-neoxanthin/9-cis-violaxanthin => abscisic acid (module M00372, complete in this genome)
Step 1: 9'-cis-Neoxanthin => Xanthoxin. 9'-cis-Neoxanthin + Oxygen <=> Xanthoxin + C25-Allenic-apo-aldehyde (R06952, EC 1.13.11.51). Catalysed by 9-cis-epoxycarotenoid dioxygenase: 4330451, NCED3 (4333566), 4342424, 4352125, 9270250.
Step 2: New starting compound: 9-cis-Violaxanthin => Xanthoxin. 9-cis-Violaxanthin + Oxygen <=> Xanthoxin + C25-Epoxy-apo-aldehyde (R06953, EC 1.13.11.51). Catalysed by 9-cis-epoxycarotenoid dioxygenase: 4330451, NCED3, 4342424, 4352125, 9270250.
Step 3: Xanthoxin => Abscisic aldehyde. Xanthoxin + NAD+ <=> Abscisic aldehyde + NADH + H+ (R06954, EC 1.1.1.288). Catalysed by xanthoxin dehydrogenase: 4334535.
Step 4: Abscisic aldehyde => Abscisate. Abscisic aldehyde + H2O + Oxygen <=> Abscisate + Hydrogen peroxide (R06957, EC 1.2.3.14). Catalysed by abscisic-aldehyde oxidase: 4342479, 4342930, AO-4 (4342932).

Lutein biosynthesis, plants, lycopene => lutein (module M01040, complete in this genome)
Step 1: Lycopene <=> delta-Carotene (R06963, EC 5.5.1.18). Catalysed by lycopene epsilon-cyclase: 4324196.
Step 2: delta-Carotene <=> alpha-Carotene (R06962, EC 5.5.1.19). Catalysed by lycopene beta-cyclase: 4328572.
Step 3: alpha-Carotene => Zeinoxanthin. alpha-Carotene + 2 Reduced ferredoxin + H+ + Oxygen <=> Zeinoxanthin + 2 Oxidized ferredoxin + H2O (R07530, EC 1.14.15.24, 1.14.-.-). Catalysed by beta-carotene 3-hydroxylase: 4331460, 4336753, 4349224; beta-ring hydroxylase: 4331152.
Step 4: Zeinoxanthin => Lutein. Zeinoxanthin + [Reduced NADPH---hemoprotein reductase] + Oxygen <=> Lutein + [Oxidized NADPH---hemoprotein reductase] + H2O (R07531, EC 1.14.14.158). Catalysed by carotenoid epsilon hydroxylase: 4349290.

Xanthophyll cycle (module M01046, complete in this genome)
Step 1: Violaxanthin => Antheraxanthin. Violaxanthin + Ascorbate <=> Antheraxanthin + Dehydroascorbate + H2O (R07178, EC 1.23.5.1). Catalysed by violaxanthin de-epoxidase: 4335625.
Step 2: Antheraxanthin => Zeaxanthin. Antheraxanthin + Ascorbate <=> Zeaxanthin + Dehydroascorbate + H2O (R07179, EC 1.23.5.1). Catalysed by violaxanthin de-epoxidase: 4335625.
Step 3: Zeaxanthin => Antheraxanthin. Zeaxanthin + 2 Reduced ferredoxin + 2 H+ + Oxygen <=> Antheraxanthin + 2 Oxidized ferredoxin + H2O (R06946, EC 1.14.15.21). Catalysed by zeaxanthin epoxidase: ABA1 (4335984).
Step 4: Antheraxanthin => Violaxanthin. Antheraxanthin + 2 Reduced ferredoxin + 2 H+ + Oxygen <=> Violaxanthin + 2 Oxidized ferredoxin + H2O (R06947, EC 1.14.15.21). Catalysed by zeaxanthin epoxidase: ABA1.

Zeaxanthin biosynthesis, lycopene => beta-carotene => zeaxanthin (module M01045, complete in this genome)
Step 1: Lycopene <=> gamma-Carotene (R05341, EC 5.5.1.19). Catalysed by lycopene beta-cyclase: 4328572.
Step 2: gamma-Carotene <=> beta-Carotene (R03824, EC 5.5.1.19). Catalysed by lycopene beta-cyclase: 4328572.
Step 3: beta-Carotene => beta-Cryptoxanthin. beta-Carotene + 2 Reduced ferredoxin + H+ + Oxygen <=> beta-Cryptoxanthin + 2 Oxidized ferredoxin + H2O (R07558, EC 1.14.15.24, 1.14.-.-). Catalysed by beta-carotene 3-hydroxylase: 4331460, 4336753, 4349224; beta-ring hydroxylase: 4331152.
Step 4: beta-Cryptoxanthin => Zeaxanthin. beta-Cryptoxanthin + 2 Reduced ferredoxin + H+ + Oxygen <=> Zeaxanthin + 2 Oxidized ferredoxin + H2O (R07559, EC 1.14.15.24, 1.14.-.-). Catalysed by beta-carotene 3-hydroxylase: 4331460, 4336753, 4349224; beta-ring hydroxylase: 4331152.

Further reactions
- Canthaxanthin => Phoenicoxanthin. Canthaxanthin + 2 Reduced ferredoxin + H+ + Oxygen <=> Phoenicoxanthin + 2 Oxidized ferredoxin + H2O (R07568, EC 1.14.15.24). Catalysed by beta-carotene 3-hydroxylase: 4331460, 4336753, 4349224.
- Phoenicoxanthin => Astaxanthin. Phoenicoxanthin + 2 Reduced ferredoxin + H+ + Oxygen <=> Astaxanthin + 2 Oxidized ferredoxin + H2O (R07572, EC 1.14.15.24). Catalysed by beta-carotene 3-hydroxylase: 4331460, 4336753, 4349224.
- Prephytoene diphosphate => 15-cis-Phytoene. Prephytoene diphosphate <=> all-trans-Phytoene + Diphosphate (R07270, EC 2.5.1.32). Catalysed by 15-cis-phytoene synthase: OsJ_22735, OsPSY3, OsPSY2.
- 15-cis-Phytoene => all-trans-Phytofluene. all-trans-Phytoene + Acceptor <=> all-trans-Phytofluene + Reduced acceptor (R04786, EC 1.3.5.5). Catalysed by 15-cis-phytoene desaturase: PDS.
- all-trans-Neurosporene <=> beta-Zeacarotene (R04801, EC 5.5.1.19). Catalysed by lycopene beta-cyclase: 4328572.
- beta-Zeacarotene <=> 7,8-Dihydro-beta-carotene (R07856, EC 5.5.1.19). Catalysed by lycopene beta-cyclase: 4328572.
- Abscisate => 8'-Hydroxyabscisate. Abscisate + [Reduced NADPH---hemoprotein reductase] + Oxygen <=> 8'-Hydroxyabscisate + [Oxidized NADPH---hemoprotein reductase] + H2O (R07202, EC 1.14.14.137). Catalysed by (+)-abscisic acid 8'-hydroxylase: ABA8OX2 (4345810), ABA8OX3 (4347261), ABA8OX1 (9269675).
- delta-Carotene <=> epsilon-Carotene (R07840, EC 5.5.1.18). Catalysed by lycopene epsilon-cyclase: 4324196.
- alpha-Carotene => alpha-Cryptoxanthin. alpha-Carotene + [Reduced NADPH---hemoprotein reductase] + Oxygen <=> alpha-Cryptoxanthin + [Oxidized NADPH---hemoprotein reductase] + H2O (R07850, EC 1.14.14.158). Catalysed by carotenoid epsilon hydroxylase: 4349290.
- alpha-Cryptoxanthin => Lutein. alpha-Cryptoxanthin + 2 Reduced ferredoxin + H+ + Oxygen <=> Lutein + 2 Oxidized ferredoxin + H2O (R07851, EC 1.14.15.24). Catalysed by beta-carotene 3-hydroxylase: 4331460, 4336753, 4349224.
- beta-Carotene <=> 9-cis-beta-Carotene (R10282, EC 5.2.1.14). Catalysed by beta-carotene isomerase: 107276001.
- 9-cis-beta-Carotene => 9-cis-10'-Apo-beta-carotenal. 9-cis-beta-Carotene + Oxygen <=> 9-cis-10'-Apo-beta-carotenal + beta-Ionone (R10557, EC 1.13.11.68). Catalysed by 9-cis-beta-carotene 9',10'-cleaving dioxygenase: CCD7 (4336591).
- 9-cis-10'-Apo-beta-carotenal => Carlactone. 9-cis-10'-Apo-beta-carotenal + 2 Oxygen <=> Carlactone + (2E,4E,6E)-7-Hydroxy-4-methylhepta-2,4,6-trienal (R10558, EC 1.13.11.69). Catalysed by carlactone synthase / all-trans-10'-apo-beta-carotenal 13,14-cleaving dioxygenase: CCD8B (4326177), CCD8A (4327933).
- Carlactone <=> (11R)-Carlactonoic acid (R13560). Catalysed by carlactone C-19 oxidase: 4326926, 4326929, 4328761, 4341325, 9269315.
- (11R)-Carlactonoic acid => (11R)-Methyl carlactonoate. (11R)-Carlactonoic acid + S-Adenosyl-L-methionine <=> (11R)-Methyl carlactonoate + S-Adenosyl-L-homocysteine (R13561, EC 2.1.1.-). Catalysed by carlactonoate methyltransferase: 107275747, 4326930.
- (11R)-Methyl carlactonoate => (11R)-Hydroxymethyl carlactonoate. (11R)-Methyl carlactonoate + 2-Oxoglutarate + Oxygen <=> (11R)-Hydroxymethyl carlactonoate + Succinate + CO2 (R13562, EC 1.14.11.-). Catalysed by methylcarlactonoate oxidoreductase: 4326792.
- Echinenone => 3'-Hydroxyechinenone. Echinenone + 2 Reduced ferredoxin + H+ + Oxygen <=> 3'-Hydroxyechinenone + 2 Oxidized ferredoxin + H2O (R07561, EC 1.14.15.24). Catalysed by beta-carotene 3-hydroxylase: 4331460, 4336753, 4349224.
- 3'-Hydroxyechinenone => Adonixanthin. 3'-Hydroxyechinenone + 2 Reduced ferredoxin + H+ + Oxygen <=> Adonixanthin + 2 Oxidized ferredoxin + H2O (R07569, EC 1.14.15.24). Catalysed by beta-carotene 3-hydroxylase: 4331460, 4336753, 4349224.
- Echinenone => 3-Hydroxyechinenone. Echinenone + 2 Reduced ferredoxin + H+ + Oxygen <=> 3-Hydroxyechinenone + 2 Oxidized ferredoxin + H2O (R07562, EC 1.14.15.24). Catalysed by beta-carotene 3-hydroxylase: 4331460, 4336753, 4349224.
- 3-Hydroxyechinenone => Adonixanthin. 3-Hydroxyechinenone + 2 Reduced ferredoxin + H+ + Oxygen <=> Adonixanthin + 2 Oxidized ferredoxin + H2O (R07570, EC 1.14.15.24). Catalysed by beta-carotene 3-hydroxylase: 4331460, 4336753, 4349224.

Compounds on the reference map, across all species
Geranylgeranyl diphosphate; trans,trans-Farnesyl diphosphate; beta-Carotene; Prephytoene diphosphate; Presqualene diphosphate; all-trans-Phytoene; all-trans-Phytofluene; 15-cis-Phytoene; all-trans-zeta-Carotene; all-trans-Neurosporene; Lycopene; alpha-Carotene; beta-Zeacarotene; gamma-Carotene; Abscisate; Zeaxanthin; Antheraxanthin; Astaxanthin; Canthaxanthin; Capsanthin; Capsorubin; delta-Carotene; Zeinoxanthin; beta-Cryptoxanthin; Echinenone; Lutein; Neoxanthin; Neurosporaxanthin; Torulene; Violaxanthin; Strigol; Phaseic acid; 9'-cis-Neoxanthin; 9-cis-Violaxanthin; Xanthoxin; Xanthoxic acid; Abscisic aldehyde; Abscisic alcohol; 8'-Hydroxyabscisate; 9,9'-dicis-zeta-Carotene; 7,9,7',9'-tetracis-Lycopene; 1'-Hydroxy-gamma-carotene; 1'-Hydroxytorulene; 1'-Hydroxy-gamma-carotene glucoside; 1'-Hydroxy-gamma-carotene glucoside ester; 3,4-Dehydrolycopene; 3,4-Dehydrorhodopin; Anhydrorhodovibrin; Rhodovibrin; Hydroxyspirilloxanthin; Spirilloxanthin; 2-Ketospirilloxanthin; 2,2'-Diketospirilloxanthin; 3,4-Dihydroanhydrorhodovibrin; 3',4'-Dihydrorhodovibrin; 3,4,3',4'-Tetrahydrospirilloxanthin; Chloroxanthin; 3,4-Dihydrospheroidene; Demethylspheroidene; Spheroidene; Hydroxyspheroidene; Spheroidenone; Hydroxyspheroidenone; Chlorobactene; Hydroxychlorobactene; Hydroxychlorobactene glucoside; Hydroxychlorobactene glucoside ester; (2'S)-Deoxymyxol 2'-(2,4-di-O-methyl-alpha-L-fucoside); (3R,2'S)-Myxol 2'-(2,4-di-O-methyl-alpha-L-fucoside); (2'S)-Deoxymyxol 2'-alpha-L-fucoside; (3R,2'S)-Myxol 2'-alpha-L-fucoside; (3S,2'S)-4-Ketomyxol 2'-alpha-L-fucoside; Isorenieratene; 3'-Hydroxyechinenone; 3-Hydroxyechinenone; Phoenicoxanthin; Adonixanthin; Zeaxanthin diglucoside; Abscisic acid glucose ester; Dihydrophaseic acid; alpha-Cryptoxanthin; Thermocryptoxanthin; Thermozeaxanthin; Thermobiszeaxanthin; 4,4'-Diapophytoene; 4,4'-Diaponeurosporene; 4,4'-Diaponeurosporenic acid; Glucosyl-4,4'-diaponeurosporenoate; Staphyloxanthin; Rhodopinal; Rhodopinal glucoside; (2S,2'S)-Oscillol; (2S,2'S)-Oscillol 2,2'-di(alpha-L-fucoside); epsilon-Carotene; R.g.-Keto I; R.g.-Keto III; Thiothece-474; Okenone; Caloxanthin; Nostoxanthin; 7,8-Dihydro-beta-carotene; beta-Isorenieratene; Astaxanthin diester; Strigolactone ABC-rings; 5-Deoxystrigol; 7,9,9'-tricis-Neurosporene; 9,15,9'-tricis-zeta-Carotene; 15,9'-dicis-Phytofluene; 1-Hydroxy-1,2-dihydrolycopene; 4,4'-Diapolycopene; 4,4'-Diapolycopenedial; 4,4'-Diaponeurosporen-4-al; 4'-Apo-beta,psi-caroten-4'-al; 9-cis-beta-Carotene; 9-cis-10'-Apo-beta-carotenal; Carlactone; 4,4'-Diapolycopene-4,4'-dioate; Dihydroisopentenyldehydrorhodopin; Isopentenyldehydrorhodopin; Dihydrobisanhydrobacterioruberin; 1'-Hydroxy-1',2'-dihydro-beta,psi-caroten-4'-one; Bisanhydrobacterioruberin; Monoanhydrobacterioruberin; Bacterioruberin; Sorgomol; (11R)-Carlactonoic acid; (11R)-Methyl carlactonoate; (11R)-Hydroxymethyl carlactonoate

Modules complete in this genome
- Abscisic acid biosynthesis, plants, 9'-cis-neoxanthin/9-cis-violaxanthin => abscisic acid (M00372)
- Lycopene biosynthesis, geranylgeranyl-PP => lycopene (M00097)
- Lutein biosynthesis, plants, lycopene => lutein (M01040)
- Xanthophyll cycle (M01046)
- Zeaxanthin biosynthesis, lycopene => beta-carotene => zeaxanthin (M01045)

Related pathways
- Terpenoid backbone biosynthesis

References
- Takaichi S et al. [Karotenoido-sono Tayousei to Seirikattsei] (In Japanese) SHOKABO:109-156 (2006)
- Fukuda H et al. [Shinpan Syokubutuhorumon no Sigunarudentatu] (In Japanese) Syujyunsya:165-186 (2004)
- Takaichi S. Distribution and biosynthesis of carotenoids in plants and photosynthetic bacteria. Foods and Food Ingredients Journal of Japan 212-7:524-531 (2007) doi:10.1007/978-1-4020-8815-5_6
- Seo M and Koshiba T. Complex regulation of ABA biosynthesis in plants. Trends Plant Sci 7:41-8 (2002) doi:10.1016/S1360-1385(01)02187-2
- Cunningham FX Jr et al. Carotenoid biosynthesis in the primitive red alga Cyanidioschyzon merolae. Eukaryot Cell 6:533-45 (2007) doi:10.1128/EC.00265-06
- Bartley GE et al. Two Arabidopsis thaliana carotene desaturases, phytoene desaturase and zeta-carotene desaturase, expressed in Escherichia coli, catalyze a poly-cis pathway to yield pro-lycopene. Eur J Biochem 259:396-403 (1999) PMID:9914519
- Park H et al. Identification of the carotenoid isomerase provides insight into carotenoid biosynthesis, prolamellar body formation, and photomorphogenesis. Plant Cell 14:321-32 (2002) doi:10.1105/tpc.010302
- Isaacson T et al. Analysis in vitro of the enzyme CRTISO establishes a poly-cis-carotenoid biosynthesis pathway in plants. Plant Physiol 136:4246-55 (2004) doi:10.1104/pp.104.052092
- Tian L et al. Functional analysis of beta- and epsilon-ring carotenoid hydroxylases in Arabidopsis. Plant Cell 15:1320-32 (2003) doi:10.1105/tpc.011403
- Tian L et al. The Arabidopsis LUT1 locus encodes a member of the cytochrome p450 family that is required for carotenoid epsilon-ring hydroxylation activity. Proc Natl Acad Sci U S A 101:402-7 (2004) doi:10.1073/pnas.2237237100
- Bouvier F et al. Xanthophyll biosynthesis in chromoplasts: isolation and molecular cloning of an enzyme catalyzing the conversion of 5,6-epoxycarotenoid into ketocarotenoid. Plant J 6:45-54 (1994) PMID:7920703
- Schwartz SH et al. Biochemical characterization of the aba2 and aba3 mutants in Arabidopsis thaliana. Plant Physiol 114:161-6 (1997) PMID:9159947
- Xu ZJ et al. Cloning and characterization of the abscisic acid-specific glucosyltransferase gene from adzuki bean seedlings. Plant Physiol 129:1285-95 (2002) doi:10.1104/pp.001784
- Krochko JE et al. (+)-Abscisic acid 8'-hydroxylase is a cytochrome P450 monooxygenase Plant Physiol 118:849-60 (1998) PMID:9808729
- Hannibal L et al. Isolation and characterization of canthaxanthin biosynthesis genes from the photosynthetic bacterium Bradyrhizobium sp. strain ORS278. J Bacteriol 182:3850-3 (2000) doi:10.1128/JB.182.13.3850-3853.2000
- Pinta V et al. Characterization of unusual hydroxy- and ketocarotenoids in Rubrivivax gelatinosus: involvement of enzyme CrtF or CrtA. Arch Microbiol 179:354-62 (2003) doi:10.1007/s00203-003-0538-3
- Lang HP et al. Complete DNA sequence, specific Tn5 insertion map, and gene assignment of the carotenoid biosynthesis pathway of Rhodobacter sphaeroides. J Bacteriol 177:2064-73 (1995) PMID:7721699
- Komori M et al. A null lesion in the rhodopin 3,4-desaturase of Rhodospirillum rubrum unmasks a cryptic branch of the carotenoid biosynthetic pathway. Biochemistry 37:8987-94 (1998) PMID:9636041
- SCHMIDT K et al. [CAROTENOIDS IN THIORHODACEAE. I. OKENONEAS THE PRINCIPAL CAROTENOID IN CHROMATIUM OKENII PERTY.] Arch Mikrobiol 46:117-26 (1963)
- Schmidt K. Carotenoids of purple nonsulfur bacteria. Composition and biosynthesis of the carotenoids of some strains of Rhodopseudomonas acidophila, Rhodospirillum tenue, and Rhodocyclus purpureus. Arch Mikrobiol 77:231-8 (1971) PMID:4932469
- Misawa N et al. Elucidation of the Erwinia uredovora carotenoid biosynthetic pathway by functional analysis of gene products expressed in Escherichia coli. J Bacteriol 172:6704-12 (1990) PMID:2254247
- Botella JA et al. A cluster of structural and regulatory genes for light-induced carotenogenesis in Myxococcus xanthus. Eur J Biochem 233:238-48 (1995) PMID:7588751
- Misawa N et al. Structure and functional analysis of a marine bacterial carotenoid biosynthesis gene cluster and astaxanthin biosynthetic pathway proposed at the gene level. J Bacteriol 177:6575-84 (1995) PMID:7592436
- Pelz A et al. Structure and biosynthesis of staphyloxanthin from Staphylococcus aureus. J Biol Chem 280:32493-8 (2005) doi:10.1074/jbc.M505070200
- Wieland B et al. Genetic and biochemical analyses of the biosynthesis of the yellow carotenoid 4,4'-diaponeurosporene of Staphylococcus aureus. J Bacteriol 176:7719-26 (1994) PMID:8002598
- Krugel H et al. Functional analysis of genes from Streptomyces griseus involved in the synthesis of isorenieratene, a carotenoid with aromatic end groups, revealed a novel type of carotenoid desaturase. Biochim Biophys Acta 1439:57-64 (1999) doi:10.1016/S1388-1981(99)00075-X
- Takaichi S et al. Myxoxanthophyll in Synechocystis sp. PCC 6803 is myxol 2'-dimethyl-fucoside, (3R,2'S)-myxol 2'-(2,4-di-O-methyl-alpha-L-fucoside), not rhamnoside. Plant Cell Physiol 42:756-62 (2001) doi:10.1093/pcp/pce098
- Takaichi S et al. Myxol and 4-ketomyxol 2'-fucosides, not rhamnosides, from Anabaena sp. PCC 7120 and Nostoc punctiforme PCC 73102, and proposal for the biosynthetic pathway of carotenoids. Plant Cell Physiol 46:497-504 (2005) doi:10.1093/pcp/pci049
- Fernandez-Gonzalez B et al. A new type of asymmetrically acting beta-carotene ketolase is required for the synthesis of echinenone in the cyanobacterium Synechocystis sp. PCC 6803. J Biol Chem 272:9728-33 (1997) PMID:9092504
- Mochimaru M et al. The cyanobacterium Anabaena sp. PCC 7120 has two distinct beta-carotene ketolases: CrtO for echinenone and CrtW for ketomyxol synthesis. FEBS Lett 579:6111-4 (2005) doi:10.1016/j.febslet.2005.09.081
- Cunningham FX Jr et al. Molecular structure and enzymatic function of lycopene cyclase from the cyanobacterium Synechococcus sp strain PCC7942. Plant Cell 6:1107-21 (1994) PMID:7919981
- Tsuchiya T et al. The cyanobacterium Gloeobacter violaceus PCC 7421 uses bacterial-type phytoene desaturase in carotenoid biosynthesis. FEBS Lett 579:2125-9 (2005) doi:10.1016/j.febslet.2005.02.066
- Hirabayashi H et al. The role of carotenoids in the photoadaptation of the brown-colored sulfur bacterium Chlorobium phaeobacteroides. Photochem Photobiol 79:280-5 (2004) doi:10.1111/j.1751-1097.2004.tb00396.x
- Maresca JA and Bryant DA. Two genes encoding new carotenoid-modifying enzymes in the green sulfur bacterium Chlorobium tepidum. J Bacteriol 188:6217-23 (2006) doi:10.1128/JB.00766-06
- Frigaard NU et al. Genetic manipulation of carotenoid biosynthesis in the green sulfur bacterium Chlorobium tepidum. J Bacteriol 186:5210-20 (2004) doi:10.1128/JB.186.16.5210-5220.2004
- Takaichi S et al. New carotenoids from the thermophilic green sulfur bacterium Chlorobium tepidum: 1',2'-dihydro-gamma-carotene, 1',2'-dihydrochlorobactene, and OH-chlorobactene glucoside ester, and the carotenoid composition of different strains. Arch Microbiol 168:270-6 (1997) PMID:9297463
- Yokoyama A et al. Thermocryptoxanthins: novel intermediates in the carotenoid biosynthetic pathway of Thermus thermophilus Arch Microbiol 165:342-5 (1996) PMID:8661926
- Hemmi H et al. Fusion-type lycopene beta-cyclase from a thermoacidophilic archaeon Sulfolobus solfataricus. Biochem Biophys Res Commun 305:586-91 (2003) doi:10.1016/S0006-291X(03)00798-8
